UDP-alpha-D-glucuronate biosynthesis in Gemmiger formicilis

Class: Nucleotide-sugar biosynthesis. Proteins placed by automatic annotation (unreviewed entries).

Sub-pathway: UDP-alpha-D-glucuronate from UDP-alpha-D-glucose
Step 1 of 1: UDP-glucose 6-dehydrogenase (EC 1.1.1.22). Genes: SAMN02745178_02070 (A0A1T4XP84), SAMN02745178_02392 (A0A1T4XVM7)
  UDP-alpha-D-glucose + 2 NAD(+) + H2O = UDP-alpha-D-glucuronate + 2 NADH + 3 H(+) [RHEA:23596]
